Fatty acid synthesis in Amphibacillus sediminis NBRC 103570
Subsystem of EMBL GEMs Amphibacillus sediminis NBRC 103570, a genome-scale metabolic model of Amphibacillus sediminis NBRC 103570. It holds 5 reactions and 6 genes.
The model file names no subsystems; reactions are grouped by the subsystem or pathway that their identifiers have in BiGG, VMH, KEGG or MetaCyc, so a group may be only a fragment of its pathway.

1. Fatty acid biosynthesis (n-C14:1)
   Dodecanoyl-ACP (n-C12:0ACP) + 2 H+ + Malonyl-[acyl-carrier protein] + Nicotinamide adenine dinucleotide phosphate - reduced -> Acyl carrier protein + CO2 + H2O + Nicotinamide adenine dinucleotide phosphate + Cis-tetradec-7-enoyl-[acyl-carrier protein] (n-C14:1)  (cytosol)

2. Fatty acid biosynthesis (n-C20:0)
   3 H+ + Malonyl-[acyl-carrier protein] + 2 Nicotinamide adenine dinucleotide phosphate - reduced + Octadecanoyl-ACP (n-C18:0ACP) -> Acyl carrier protein + CO2 + H2O + 2 Nicotinamide adenine dinucleotide phosphate + Eicosanoyl-ACP (n-C20:0)  (cytosol)

3. B-ketoacyl synthetase (octadecanoate), EC 2.3.1.41
   Acetyl-CoA + 23 H+ + 8 Malonyl-CoA + 16 Nicotinamide adenine dinucleotide phosphate - reduced -> 8 CO2 + 9 Coenzyme A + 7 H2O + 16 Nicotinamide adenine dinucleotide phosphate + Octadecanoate (n-C18:0)  (cytosol)
   Genes: WP_067838682.1 and WP_067838685.1 and WP_067840563.1 and WP_067841035.1 and WP_067841833.1 and WP_083512001.1

4. B-ketoacyl synthetase (n-C18:1)
   Acetyl-CoA + 22 H+ + 8 Malonyl-CoA + 15 Nicotinamide adenine dinucleotide phosphate - reduced -> 8 CO2 + 9 Coenzyme A + 7 H2O + 15 Nicotinamide adenine dinucleotide phosphate + Octadecenoate (n-C18:1)  (cytosol)
   Genes: WP_067838682.1 and WP_067838685.1 and WP_067840563.1 and WP_067841035.1 and WP_067841833.1 and WP_083512001.1

5. B-ketoacyl synthetase (n-C16:1)
   Acetyl-CoA + 19 H+ + 7 Malonyl-CoA + 13 Nicotinamide adenine dinucleotide phosphate - reduced -> 7 CO2 + 8 Coenzyme A + 6 H2O + Hexadecenoate (n-C16:1) + 13 Nicotinamide adenine dinucleotide phosphate  (cytosol)
   Genes: WP_067838682.1 and WP_067838685.1 and WP_067840563.1 and WP_067841035.1 and WP_067841833.1 and WP_083512001.1